MapMan bin: Photosynthesis > photophosphorylation > photosystem I > PS-I complex
Species: Ostreococcus lucimarinus
Database: MapMan bin assignment (Mercator4 X4, Ensembl Plants 39)
Identifier: 1.1.4.2
Parent bin: Photosynthesis > photophosphorylation > photosystem I
Child terms with annotated genes: Photosynthesis > photophosphorylation > photosystem I > PS-I complex > component PsaD (1); Photosynthesis > photophosphorylation > photosystem I > PS-I complex > component PsaE (1); Photosynthesis > photophosphorylation > photosystem I > PS-I complex > component PsaF (1); Photosynthesis > photophosphorylation > photosystem I > PS-I complex > component PsaG (1); Photosynthesis > photophosphorylation > photosystem I > PS-I complex > component PsaH (2); Photosynthesis > photophosphorylation > photosystem I > PS-I complex > component PsaK (1); Photosynthesis > photophosphorylation > photosystem I > PS-I complex > component PsaL (1); Photosynthesis > photophosphorylation > photosystem I > PS-I complex > component PsaN (1); Photosynthesis > photophosphorylation > photosystem I > PS-I complex > component PsaO (1)

Photosynthesis > photophosphorylation > photosystem I > PS-I complex > component PsaD (1):
psaD

Photosynthesis > photophosphorylation > photosystem I > PS-I complex > component PsaE (1):
PsaE

Photosynthesis > photophosphorylation > photosystem I > PS-I complex > component PsaF (1):
psaF

Photosynthesis > photophosphorylation > photosystem I > PS-I complex > component PsaG (1):
psaG

Photosynthesis > photophosphorylation > photosystem I > PS-I complex > component PsaH (2):
- psaHa (psaH, PSI-H, subunit VI, photosystem I polypeptide)
- psaH (psaH, PSI-H, subunit VI, photosystem I polypeptide)

Photosynthesis > photophosphorylation > photosystem I > PS-I complex > component PsaK (1):
- psaK (putative psaK, PSI-K, subunit X, photosystem I polypeptide)

Photosynthesis > photophosphorylation > photosystem I > PS-I complex > component PsaL (1):
- PsaL (photosystem I subunit XI precursor)

Photosynthesis > photophosphorylation > photosystem I > PS-I complex > component PsaN (1):
psaN

Photosynthesis > photophosphorylation > photosystem I > PS-I complex > component PsaO (1):
psaO
